DTTP biosynthesis in Tessaracoccus flavescens

Class: Pyrimidine metabolism. Proteins placed by automatic annotation (unreviewed entries).

Member: thymidylate synthase (EC 2.1.1.45). Genes: thyA (BW733_13680, A0A1Q2CZZ6)
  dUMP + (6R)-5,10-methylene-5,6,7,8-tetrahydrofolate = 7,8-dihydrofolate + dTMP [RHEA:12104]
